Cell cycle organisation > organelle division > plastid division > peptidoglycan system > GlcNAc:UDP-N-acetylmuramic acid pentapeptide-PP-undecaprenol formation > enzyme MraY
Secale cereale, MapMan bin assignment (PLAZA 5.0)

Identifier: 13.6.1.8.3.1
Parent bin: Cell cycle organisation > organelle division > plastid division > peptidoglycan system > GlcNAc:UDP-N-acetylmuramic acid pentapeptide-PP-undecaprenol formation

Genes assigned to this bin (1):
- GWHGASIY014193
